Protein ubiquitination in Drosophila kikkawai

Class: Protein modification. Proteins placed by automatic annotation (unreviewed entries).

Other members. Genes: Nedd4 (A0A6P4HQY0), mahj (A0A6P4HS71), LOC108073180 (A0A6P4HWS2), Smurf (A0A6P4HYB4), Su(dx) (A0A6P4I237), LOC108071815 (A0A6P4I6D0), ida (A0A6P4I6R3), LOC108072573 (A0A6P4I9P2), LOC108073182 (A0A6P4IBI0), Ufd4 (A0A6P4IC02), LOC108073235 (A0A6P4ICM6), sip3 (A0A6P4ICS0), mib1 (A0A6P4IF26), Hecw (A0A6P4IFF3), LOC108073971 (A0A6P4IFH4), mib2 (A0A6P4IFM2), APC4 (A0A6P4IG65), Cbl (A0A6P4IHM2), SkpA (A0A6P4IKU3), Ubr3 (A0A6P4IL66), LOC108080169 (A0A6P4IMV4), HUWE1 (A0A6P4IP51), ctrip (A0A6P4IQE5), SkpF (A0A6P4IR17), Ube4B (A0A6P4ISN0), Ube4A (A0A6P4IV25), POSH (A0A6P4IVH0), Uba1 (A0A6P4IW36), Ubr1 (A0A6P4IX45), LOC108082388 (A0A6P4IXC7), sina (A0A6P4IXW8), SkpB (A0A6P4IYA3), LOC108083092 (A0A6P4IYQ5), sinah (A0A6P4IYT0), Hakai (A0A6P4IZ77), Rnf146 (A0A6P4IZF0), LOC108078986 (A0A6P4J034), dbo (A0A6P4J077), LOC108083521 (A0A6P4J0H1), dx (A0A6P4J0T4), Sce (A0A6P4J199), HERC2 (A0A6P4J333), hiw (A0A6P4J476), LOC108079567 (A0A6P4J4F7), LOC108079733 (A0A6P4J527), Bre1 (A0A6P4J5F1), Prp19 (A0A6P4J8A1), park (A0A6P4J995), Fsn (A0A6P4JD70), Ltn1 (A0A6P4JG00), elgi (A0A6P4JK17), ohgt (A0A6P4JMH0), KLHL18 (A0A6P4JQT5), LOC108085274 (A0A6P4JR39)
